Pathway: Methane metabolism - Pseudarthrobacter quantipunctorum
KEGG pathway pqa00680
Organism: Pseudarthrobacter quantipunctorum (Prokaryotes > Bacteria > Actinomycetota > Pseudarthrobacter)
Projected from a reference pathway through KEGG orthologs, so not all of it need apply to this organism.
Only part of this genome's gene assignments is listed here.
Class: Metabolism > Energy metabolism

Methane is metabolized principally by methanotrophs and methanogens in the global carbon cycle. Methanotrophs consume methane as the only source of carbon, while methanogens produce methane as a metabolic byproduct. Methylotrophs, which are microorganisms that can obtain energy for growth by oxidizing one-carbon compounds, such as methanol and methane, are situated between methanotrophs and methanogens. Methanogens can obtain energy for growth by converting a limited number of substrates to methane under anaerobic conditions. Three types of methanogenic pathways are known: CO2 to methane, methanol to methane, and acetate to methane. Methanogens use 2-mercaptoethanesulfonate (CoM; coenzyme M) as the terminal methyl carrier in methanogenesis and have four enzymes for CoM biosynthesis. Coenzyme B-Coenzyme M heterodisulfide reductase (Hdr), requiring for the final reaction steps of methanogenic pathway, is divided into two types: cytoplasmic HdrABC in most methanogens and membrane-bound HdrED in Methanosarcina species. In methanotrophs and methyltrophs methane is oxidized to form formaldehyde, which is at the diverging point for further oxidation to CO2 for energy source and assimilation for biosynthesis. There are three pathways that convert formaldehyde to C2 or C3 compounds: serine pathway, ribulose monophosphate pathway, and xylulose monophosphate pathway. The first two pathways are found in prokaryotes and the third is found in yeast. As a special case of methylotrophs, various amines can be used as carbon sources in trimethylamine metabolism.

Serine biosynthesis, glycerate-3P => serine (module M00020, complete in this genome):
1. 3-Phospho-D-glycerate => 3-Phosphonooxypyruvate. 3-Phospho-D-glycerate + NAD+ <=> 3-Phosphonooxypyruvate + NADH + H+ (R01513, EC 1.1.1.95). Catalysed by D-3-phosphoglycerate dehydrogenase / 2-oxoglutarate reductase: serA (WHH00_07085).
2. 3-Phosphonooxypyruvate => O-Phospho-L-serine. O-Phospho-L-serine + 2-Oxoglutarate <=> 3-Phosphonooxypyruvate + L-Glutamate (R04173, EC 2.6.1.52). Catalysed by phosphoserine aminotransferase: serC (WHH00_14780).
3. O-Phospho-L-serine => L-Serine. O-Phospho-L-serine + H2O <=> L-Serine + Orthophosphate (R00582, EC 3.1.3.3). Catalysed by phosphoserine phosphatase: serB (WHH00_09425).

Formaldehyde assimilation, ribulose monophosphate pathway (module M00345, partly present):
1. D-Ribulose 5-phosphate + Formaldehyde => D-arabino-Hex-3-ulose 6-phosphate. Reaction R05338.
2. D-arabino-Hex-3-ulose 6-phosphate => D-Fructose 6-phosphate. Reaction R05339.
3. D-Fructose 6-phosphate => D-Fructose 1,6-bisphosphate. ATP + D-Fructose 6-phosphate <=> ADP + D-Fructose 1,6-bisphosphate (R00756, EC 2.7.1.11). Catalysed by ATP-dependent phosphofructokinase / diphosphate-dependent phosphofructokinase: WHH00_08165.
4. D-Fructose 1,6-bisphosphate <=> D-Glyceraldehyde 3-phosphate. D-Fructose 1,6-bisphosphate <=> Glycerone phosphate + D-Glyceraldehyde 3-phosphate (R01068, EC 4.1.2.13). Catalysed by fructose-bisphosphate aldolase, class II: fbaA (WHH00_15925).

Further reactions:
Glycine => L-Serine. 5,10-Methylenetetrahydrofolate + Glycine + H2O <=> Tetrahydrofolate + L-Serine (R00945, EC 2.1.2.1). Catalysed by glycine hydroxymethyltransferase: glyA (WHH00_01930), glyA (WHH00_13220), glyA (WHH00_17765).
2-Phospho-D-glycerate <=> Phosphoenolpyruvate. 2-Phospho-D-glycerate <=> Phosphoenolpyruvate + H2O (R00658, EC 4.2.1.11). Catalysed by enolase 1/2/3: eno (WHH00_13055).
Phosphoenolpyruvate => Oxaloacetate. Orthophosphate + Oxaloacetate <=> H2O + Phosphoenolpyruvate + CO2 (R00345, EC 4.1.1.31). Catalysed by phosphoenolpyruvate carboxylase: ppc (WHH00_15520).
Acetyl phosphate <=> Acetyl-CoA. Acetyl-CoA + Orthophosphate <=> CoA + Acetyl phosphate (R00230, EC 2.3.1.8). Catalysed by phosphate acetyltransferase: pta (WHH00_03310).
Acetate <=> Acetyl-CoA. ATP + Acetate + CoA <=> AMP + Diphosphate + Acetyl-CoA (R00235, EC 6.2.1.1). Catalysed by acetyl-CoA synthetase: acs (WHH00_02645).
D-Fructose 1,6-bisphosphate => D-Fructose 6-phosphate. D-Fructose 1,6-bisphosphate + H2O <=> D-Fructose 6-phosphate + Orthophosphate (R00762, EC 3.1.3.11). Catalysed by fructose-1,6-bisphosphatase II: glpX (WHH00_12875).
L-Serine => 5,10-Methylenetetrahydromethanopterin. L-Serine + 5,6,7,8-Tetrahydromethanopterin <=> 5,10-Methylenetetrahydromethanopterin + Glycine + H2O (R09099, EC 2.1.2.1). Catalysed by glycine hydroxymethyltransferase: glyA.
Formaldehyde => Formate. Formaldehyde + NAD+ + H2O <=> Formate + NADH + H+ (R00604, EC 1.2.1.46). Catalysed by glutathione-independent formaldehyde dehydrogenase: fdhA (WHH00_01680), fdhA (WHH00_14320).
Methylamine => N-Methyl-L-glutamate. Methylamine + L-Glutamate <=> Ammonia + N-Methyl-L-glutamate (R01586, EC 2.1.1.21). Catalysed by methylamine---glutamate N-methyltransferase subunit C: WHH00_00665.

Modules complete in this genome:
Serine biosynthesis, glycerate-3P => serine (M00020)
